A KEGG organism pathway
Organism: Listeria welshimeri (Prokaryotes > Bacteria > Bacilli > Listeria)
Projected from a reference pathway through KEGG orthologs, so not all of it need apply to this organism.

## Reactions
- Propanoyl-CoA <=> Propionyladenylate. Propionyladenylate + CoA <=> AMP + Propanoyl-CoA (R00926, EC 6.2.1.1). Catalysed by acetyl-CoA synthetase: acsA (lwe2672).
- Propionyladenylate <=> Propanoate. ATP + Propanoate <=> Diphosphate + Propionyladenylate (R01354, EC 6.2.1.1). Catalysed by acetyl-CoA synthetase: acsA.
- Propanoyl phosphate <=> Propanoyl-CoA. Propanoyl-CoA + Orthophosphate <=> Propanoyl phosphate + CoA (R00921, EC 2.3.1.222, 2.3.1.8). Catalysed by phosphate acetyltransferase: pta (lwe2124); phosphate propanoyltransferase: pduL (lwe1118).
- 2-Oxobutanoate <=> Propanoyl-CoA. 2-Oxobutanoate + CoA <=> Propanoyl-CoA + Formate (R06987, EC 2.3.1.54). Catalysed by formate C-acetyltransferase: pflB (lwe1422), lwe1943.
- Thiamin diphosphate + 2-Oxobutanoate => 2-(alpha-Hydroxypropyl)thiamine diphosphate. 2-Oxobutanoate + Thiamin diphosphate <=> 2-(alpha-Hydroxypropyl)thiamine diphosphate + CO2 (R10996, EC 1.2.4.4). Catalysed by 2-oxoisovalerate dehydrogenase E1 component subunit alpha: lwe1387; 2-oxoisovalerate dehydrogenase E1 component subunit beta: lwe1388.
- 2-(alpha-Hydroxypropyl)thiamine diphosphate + Enzyme N6-(lipoyl)lysine <=> Enzyme N6-(S-propyldihydrolipoyl)lysine + Thiamin diphosphate (R10997, EC 1.2.4.4). Catalysed by 2-oxoisovalerate dehydrogenase E1 component subunit alpha: lwe1387; 2-oxoisovalerate dehydrogenase E1 component subunit beta: lwe1388.
- Enzyme N6-(S-propyldihydrolipoyl)lysine => Enzyme N6-(dihydrolipoyl)lysine + Propanoyl-CoA. Propanoyl-CoA + Enzyme N6-(dihydrolipoyl)lysine <=> CoA + Enzyme N6-(S-propyldihydrolipoyl)lysine (R10998, EC 2.3.1.168). Catalysed by 2-oxoisovalerate dehydrogenase E2 component (dihydrolipoyl transacylase): lwe1389.
- Enzyme N6-(dihydrolipoyl)lysine => Enzyme N6-(lipoyl)lysine. Enzyme N6-(dihydrolipoyl)lysine + NAD+ <=> Enzyme N6-(lipoyl)lysine + NADH + H+ (R07618, EC 1.8.1.4). Catalysed by dihydrolipoyl dehydrogenase: pdhD (lwe1031), lwe1386.
- Propanoate <=> Propanoyl-CoA. Acetyl-CoA + Propanoate <=> Acetate + Propanoyl-CoA (R00928, EC 2.8.3.1). Catalysed by propionate CoA-transferase: pct (lwe2190).
- Propanoate <=> Propanoyl phosphate. ATP + Propanoate <=> ADP + Propanoyl phosphate (R01353, EC 2.7.2.1). Catalysed by acetate kinase: ackA2 (lwe1126), ackA (lwe1594).
- Propenoyl-CoA => Propanoyl-CoA. Propanoyl-CoA + NADP+ <=> Propenoyl-CoA + NADPH + H+ (R00919, EC 1.3.1.-). Catalysed by acrylyl-CoA reductase (NADPH): lwe0734.
- Acetyl-CoA => Malonyl-CoA. ATP + Acetyl-CoA + HCO3- <=> ADP + Orthophosphate + Malonyl-CoA (R00742, EC 6.4.1.2). Catalysed by acetyl-CoA carboxylase, biotin carboxylase subunit: accC (lwe1372); acetyl-CoA carboxylase carboxyl transferase subunit alpha: accA (lwe1585); acetyl-CoA carboxylase carboxyl transferase subunit beta: accD (lwe1586); acetyl-CoA carboxylase biotin carboxyl carrier protein: lwe1371.
- 2-Hydroxybutanoic acid <=> 2-Oxobutanoate. 2-Hydroxybutanoic acid + NAD+ <=> 2-Oxobutanoate + NADH + H+ (R01000, EC 1.1.1.27). Catalysed by L-lactate dehydrogenase: ldh (lwe0172), ldhB (lwe1547), lwe1685.
- Glycerone phosphate => Methylglyoxal. Glycerone phosphate <=> Methylglyoxal + Orthophosphate (R01016, EC 4.2.3.3). Catalysed by methylglyoxal synthase: mgsA (lwe1925).
- Methylglyoxal => Hydroxyacetone. Methylglyoxal + NADPH + H+ <=> Hydroxyacetone + NADP+ (R02528, EC 1.1.1.-). Catalysed by NADP-dependent alcohol dehydrogenase: lwe0519.
- (S)-Lactaldehyde <=> Methylglyoxal. (S)-Lactaldehyde + NADP+ <=> Methylglyoxal + NADPH + H+ (R02260, EC 1.1.1.283). Catalysed by methylglyoxal/glyoxal reductase: lwe0817.
- Propane-1,2-diol => Propanal. Propane-1,2-diol <=> Propanal + H2O (R02376, EC 4.2.1.28). Catalysed by propanediol dehydratase large subunit: pduC (lwe1111); propanediol dehydratase medium subunit: pduD (lwe1112); propanediol dehydratase small subunit: pduE (lwe1113).
- Propanal => Propane-1-ol. Propane-1-ol + NAD+ <=> Propanal + NADH + H+ (R02377, EC 1.1.1.202). Catalysed by 1-propanol dehydrogenase: lwe1124.
- Propanal => Propanoyl-CoA. Propanal + NAD+ + CoA <=> Propanoyl-CoA + NADH + H+ (R09097, EC 1.2.1.87). Catalysed by propionaldehyde dehydrogenase: pduP (lwe1123).
- (S)-Lactate <=> Lactoyl-CoA. Lactoyl-CoA + Propanoate <=> (S)-Lactate + Propanoyl-CoA (R01449, EC 2.8.3.1). Catalysed by propionate CoA-transferase: pct.

This pathway is Propanoate metabolism - Listeria welshimeri.
KEGG pathway lwe00640
Class: Metabolism > Carbohydrate metabolism
